Pathway: Vibrio cholerae infection - Vibrio metoecus
KEGG pathway vmt05110
Organism: Vibrio metoecus (Prokaryotes > Bacteria > other Gammaproteobacteria > Vibrio)
The steps and any description are KEGG's general ones. This genome's genes are matched to them by orthology.
Class: Human Diseases > Infectious disease: bacterial

[Interactions and regulation (reference wiring, genes placed by orthology)]
  QYQ96_18930 [hlyA] activates Cl- by phosphorylation.

[Genes]
  QYQ96_18930: leukocidin family pore-forming toxin [K10948]
  gbpA (QYQ96_13285): N-acetylglucosamine-binding protein A [K21712]
  QYQ96_05375: exo-alpha-sialidase [K23550; EC 3.2.1.18]
